Pathway: Novobiocin biosynthesis - Wujia chipingensis
KEGG pathway wcp00401
Organism: Wujia chipingensis (Prokaryotes > Bacteria > Clostridia > Wujia)
Projected from a reference pathway through KEGG orthologs, so not all of it need apply to this organism.
Class: Metabolism > Biosynthesis of other secondary metabolites

## Reactions
  L-Tyrosine <=> 3-(4-Hydroxyphenyl)pyruvate. L-Tyrosine + 2-Oxoglutarate <=> 3-(4-Hydroxyphenyl)pyruvate + L-Glutamate (R00734, EC 2.6.1.1, 2.6.1.9). Catalysed by histidinol-phosphate aminotransferase: H9Q76_05415; aspartate aminotransferase: H9Q76_00125.
  Prephenate => 3-(4-Hydroxyphenyl)pyruvate. Prephenate + NAD+ <=> 3-(4-Hydroxyphenyl)pyruvate + CO2 + NADH + H+ (R01728, EC 1.3.1.12). Catalysed by prephenate dehydrogenase: H9Q76_00265.
